EMBL GEMs Treponema bryantii NK4A124: Amino Acid Metabolism
Organism: Treponema bryantii NK4A124
5 reactions and 4 genes.
The model file names no subsystems; reactions are grouped by the subsystem or pathway that their identifiers have in BiGG, VMH, KEGG or MetaCyc, so a group may be only a fragment of its pathway.

- LL-2,6-Diaminoheptanedioate + 2-Oxoglutarate => L-Glutamate + H+ + H2O + 2,3,4,5-Tetrahydrodipicolinate in the cytosol. LL-diaminopimelate aminotransferase (EC 2.6.1.83), encoded by WP_022932778.1.
- N2-Acetyl-L-ornithine + L-Glutamate <=> N-Acetyl-L-glutamate + Ornithine in the cytosol. Ornithine transacetylase (EC 2.3.1.35), encoded by WP_027726933.1.
- ATP + CoA + 4-Hydroxyphenylacetate => AMP + Diphosphate + 4 Hydroxyphenylacetyl CoA C29H42N7O18P3S in the cytosol. Phenylacetate-CoA ligase (hydroxyphenylacetate) (EC 6.2.1.-), encoded by WP_022932425.1 or WP_022933366.1.
- ATP + CoA + Indole 3 acetate => AMP + Diphosphate + S-2-(indol-3-yl)acetyl-CoA in the cytosol. Phenylacetate-CoA ligase (indoleacetate), encoded by WP_022932425.1 or WP_022933366.1.
- L-Homoserine + O-Phospho-L-serine => O-Phospho-L-homoserine + L-Serine in the cytosol. Phosphoserine:homoserine phosphotransferase, no gene assigned.

Genes: WP_022932778.1, WP_027726933.1, WP_022932425.1, WP_022933366.1